A KEGG organism pathway
Organism: Legionella spiritensis (Prokaryotes > Bacteria > other Gammaproteobacteria > Legionella)
Derived from the reference map by orthology, which does not show that the pathway is active here.

Reaction sequence 1:
1) Malonyl-[acyl-carrier protein] => Malonyl-[acp] methyl ester. S-Adenosyl-L-methionine + Malonyl-[acyl-carrier protein] <=> S-Adenosyl-L-homocysteine + Malonyl-[acp] methyl ester (R09543, EC 2.1.1.197). Catalysed by malonyl-CoA O-methyltransferase: bioC_2 (NCTC12082_01183).
2) Malonyl-[acp] methyl ester => 3-Ketoglutaryl-[acp] methyl ester. Malonyl-[acp] methyl ester + Malonyl-[acyl-carrier protein] <=> 3-Ketoglutaryl-[acp] methyl ester + CO2 + Acyl-carrier protein (R10115, EC 2.3.1.179, 2.3.1.41). Catalysed by 3-oxoacyl-[acyl-carrier-protein] synthase I: fabFn (NCTC12082_02410); 3-oxoacyl-[acyl-carrier-protein] synthase II: fabB_2 (NCTC12082_02152), fabF (NCTC12082_02409), fabB_1 (NCTC12082_00475).
3) 3-Ketoglutaryl-[acp] methyl ester => 3-Hydroxyglutaryl-[acp] methyl ester. 3-Ketoglutaryl-[acp] methyl ester + NADPH + H+ <=> 3-Hydroxyglutaryl-[acp] methyl ester + NADP+ (R10116, EC 1.1.1.100). Catalysed by 3-oxoacyl-[acyl-carrier protein] reductase: fabG_8 (NCTC12082_02994), fabG_1 (NCTC12082_00473).
4) 3-Hydroxyglutaryl-[acp] methyl ester => Enoylglutaryl-[acp] methyl ester. 3-Hydroxyglutaryl-[acp] methyl ester <=> Enoylglutaryl-[acp] methyl ester + H2O (R10117, EC 4.2.1.59). Catalysed by 3-hydroxyacyl-[acyl-carrier-protein] dehydratase: fabZ (NCTC12082_02683).
5) Enoylglutaryl-[acp] methyl ester => Glutaryl-[acp] methyl ester. Enoylglutaryl-[acp] methyl ester + NADPH + H+ <=> Glutaryl-[acp] methyl ester + NADP+ (R10118, EC 1.3.1.10). Catalysed by enoyl-[acyl-carrier protein] reductase I: fabI_1 (NCTC12082_01706), fabI_2 (NCTC12082_02804).
6) Glutaryl-[acp] methyl ester => 3-Ketopimeloyl-[acp] methyl ester. Glutaryl-[acp] methyl ester + Malonyl-[acyl-carrier protein] <=> 3-Ketopimeloyl-[acp] methyl ester + CO2 + Acyl-carrier protein (R10119, EC 2.3.1.179, 2.3.1.41). Catalysed by 3-oxoacyl-[acyl-carrier-protein] synthase I: fabFn; 3-oxoacyl-[acyl-carrier-protein] synthase II: fabB_2, fabF, fabB_1.
7) 3-Ketopimeloyl-[acp] methyl ester => 3-Hydroxypimeloyl-[acp] methyl ester. 3-Ketopimeloyl-[acp] methyl ester + NADPH + H+ <=> 3-Hydroxypimeloyl-[acp] methyl ester + NADP+ (R10120, EC 1.1.1.100). Catalysed by 3-oxoacyl-[acyl-carrier protein] reductase: fabG_8, fabG_1.
8) 3-Hydroxypimeloyl-[acp] methyl ester => Enoylpimeloyl-[acp] methyl ester. 3-Hydroxypimeloyl-[acp] methyl ester <=> Enoylpimeloyl-[acp] methyl ester + H2O (R10121, EC 4.2.1.59). Catalysed by 3-hydroxyacyl-[acyl-carrier-protein] dehydratase: fabZ.
9) Enoylpimeloyl-[acp] methyl ester => Pimeloyl-[acyl-carrier protein] methyl ester. Enoylpimeloyl-[acp] methyl ester + NADPH + H+ <=> Pimeloyl-[acyl-carrier protein] methyl ester + NADP+ (R10122, EC 1.3.1.10). Catalysed by enoyl-[acyl-carrier protein] reductase I: fabI_1, fabI_2.
10) Pimeloyl-[acyl-carrier protein] methyl ester => Pimeloyl-[acyl-carrier protein]. Pimeloyl-[acyl-carrier protein] methyl ester + H2O <=> Pimeloyl-[acyl-carrier protein] + Methanol (R09725, EC 3.1.1.85). Catalysed by pimeloyl-[acyl-carrier protein] methyl ester esterase: bioH_1 (NCTC12082_00522).

Reaction sequence 2:
1) Pimeloyl-[acyl-carrier protein] => 8-Amino-7-oxononanoate. Pimeloyl-[acyl-carrier protein] + L-Alanine <=> 8-Amino-7-oxononanoate + Acyl-carrier protein + CO2 (R10124, EC 2.3.1.47). Catalysed by 8-amino-7-oxononanoate synthase: bioF (NCTC12082_00521).
2) New starting compound: Pimeloyl-CoA => 8-Amino-7-oxononanoate. Pimeloyl-CoA + L-Alanine <=> 8-Amino-7-oxononanoate + CoA + CO2 (R03210, EC 2.3.1.47). Catalysed by 8-amino-7-oxononanoate synthase: bioF.
3) 8-Amino-7-oxononanoate => 7,8-Diaminononanoate. S-Adenosyl-L-methionine + 8-Amino-7-oxononanoate <=> S-Adenosyl-4-methylthio-2-oxobutanoate + 7,8-Diaminononanoate (R03231, EC 2.6.1.62). Catalysed by adenosylmethionine---8-amino-7-oxononanoate aminotransferase: bioA (NCTC12082_00519).
4) 7,8-Diaminononanoate => Dethiobiotin. ATP + 7,8-Diaminononanoate + CO2 <=> ADP + Orthophosphate + Dethiobiotin (R03182, EC 6.3.3.3). Catalysed by dethiobiotin synthetase: bioD (NCTC12082_00523).
5) Dethiobiotin => Biotin. Dethiobiotin + Sulfur donor + 2 S-Adenosyl-L-methionine + 2 e- + 2 H+ <=> Biotin + 2 L-Methionine + 2 5'-Deoxyadenosine (R01078, EC 2.8.1.6). Catalysed by biotin synthase: bioB (NCTC12082_00520).

Further reactions:
- 8-Amino-7-(carboxyamino)nonanoate => Dethiobiotin. 8-Amino-7-(carboxyamino)nonanoate + ATP <=> Dethiobiotin + ADP + Orthophosphate (R12934, EC 6.3.3.3). Catalysed by dethiobiotin synthetase: bioD.
- Biotin => Biotinyl-5'-AMP. ATP + Biotin <=> Diphosphate + Biotinyl-5'-AMP (R01074, EC 6.3.4.15). Catalysed by BirA family transcriptional regulator, biotin operon repressor / biotin---[acetyl-CoA-carboxylase] ligase: birA (NCTC12082_00787).
- Biotinyl-5'-AMP => Holo-[carboxylase]. Biotinyl-5'-AMP + Apo-[carboxylase] <=> AMP + Holo-[carboxylase] (R05145, EC 6.3.4.15). Catalysed by BirA family transcriptional regulator, biotin operon repressor / biotin---[acetyl-CoA-carboxylase] ligase: birA.

The pathway described above: Biotin metabolism - Legionella spiritensis
KEGG pathway lss00780
Class: Metabolism > Metabolism of cofactors and vitamins

Modules complete in this genome:
- Biotin biosynthesis, pimeloyl-ACP/CoA => biotin (M00123)
- Pimeloyl-ACP biosynthesis, BioC-BioH pathway, malonyl-ACP => pimeloyl-ACP (M00572)
